Tetrahydrofolate biosynthesis in Fuscovulum blasticum DSM 2131

Class: Cofactor biosynthesis. Proteins placed by automatic annotation (unreviewed entries).

Sub-pathway: 7,8-dihydrofolate from 2-amino-4-hydroxy-6-hydroxymethyl-7,8-dihydropteridine diphosphate and 4-aminobenzoate
Step 1 of 2: dihydropteroate synthase (EC 2.5.1.15). Genes: folP (C5F44_03045, A0A2T4JDN1)
  (7,8-dihydropterin-6-yl)methyl diphosphate + 4-aminobenzoate = 7,8-dihydropteroate + diphosphate [RHEA:19949]
Step 2 of 2: tetrahydrofolate synthase (EC 6.3.2.17); dihydrofolate synthase (EC 6.3.2.12). Genes: C5F44_00510 (A0A2T4JEP6)
  (6S)-5,6,7,8-tetrahydrofolyl-(gamma-L-Glu)(n) + L-glutamate + ATP = (6S)-5,6,7,8-tetrahydrofolyl-(gamma-L-Glu)(n+1) + ADP + phosphate + H(+) [RHEA:10580]
  7,8-dihydropteroate + L-glutamate + ATP = 7,8-dihydrofolate + ADP + phosphate + H(+) [RHEA:23584]
  10-formyltetrahydrofolyl-(gamma-L-Glu)(n) + L-glutamate + ATP = 10-formyltetrahydrofolyl-(gamma-L-Glu)(n+1) + ADP + phosphate + H(+) [RHEA:51904]
  (6R)-5,10-methylenetetrahydrofolyl-(gamma-L-Glu)(n) + L-glutamate + ATP = (6R)-5,10-methylenetetrahydrofolyl-(gamma-L-Glu)(n+1) + ADP + phosphate + H(+) [RHEA:51912]

Not placed at a step:
Other members. Genes: folK (C5F44_06280, A0A2T4JBY0)
